Organism: Oryza punctata

Inferred computationally, by protein orthology, from the curated rice pathway; names of forms and residue numbers follow that pathway's proteins.

Steps, following the curated links (steps without a link are placed after those that make their inputs):

Step 1: Formation of 3-ketosphinganine
Reaction: L-Ser [cytosol] + PALM-CoA [cytosol] → 3-ketosphinganine [endoplasmic reticulum membrane] + CO2 [cytosol] + CoA-SH [cytosol]
Catalysed by: SPT [endoplasmic reticulum membrane], serine C-palmitoyltransferase activity (EC 2.3.1.50)
Where:
  L-Ser = L-serine zwitterion
  PALM-CoA = palmitoyl-CoA(4-)
  3-ketosphinganine = 3-dehydrosphinganine
  CoA-SH = coenzyme A(4-)
  SPT = any of OPUNC11G12500, OPUNC01G41660, OPUNC02G33750, OPUNC03G10430, OPUNC10G04090, OPUNC01G41670, OPUNC01G41680

Step 2: Formation of sphinganine
Reaction: 3-ketosphinganine [endoplasmic reticulum membrane] + NADPH [cytosol] → SPA [endoplasmic reticulum membrane] + NADP+ [cytosol]
Catalysed by: OPUNC02G26800 [endoplasmic reticulum membrane], 3-dehydrosphinganine reductase activity (EC 1.1.1.102)
Where:
  SPA = sphinganine

Step 3: Formation of SPAP
Reaction: SPA [endoplasmic reticulum membrane] + ATP [cytosol] → ADP [cytosol] + SPAP [cytosol]
Catalysed by: OPUNC01G32210 [cytosol], sphingosine kinase activity (EC 2.7.1.91)
Where:
  SPAP = sphinganine 1-phosphate(1-)
Followed by: step 4

Step 4: Formation of phosphoethanolamine
Reaction: SPAP → HXAL + PETA
Takes place in: cytosol
Catalysed by: OPUNC01G00070 [endoplasmic reticulum membrane], sphinganine-1-phosphate aldolase activity (EC 4.1.2.27)
Where:
  HXAL = hexadecanal
  PETA = O-phosphoethanolamine

Step 5: Formation of dihydroceramide
Reaction: SPA [endoplasmic reticulum membrane] + LCFA-CoA [cytosol] → DHCE [endoplasmic reticulum membrane] + CoA-SH [cytosol]
Catalysed by: SAT [endoplasmic reticulum membrane], sphingosine N-acyltransferase activity (EC 2.3.1.24)
Where:
  LCFA-CoA = long-chain fatty acyl-CoA
  DHCE = dihydroceramide
  SAT = any of OPUNC03G11110, Homologues of SAT, OPUNC02G28740
  Homologues of SAT = any of OPUNC02G19750, OPUNC02G19760
Followed by: step 8, step 7, step 6

Step 6: Formation of ceramide 1-phosphate
Reaction: CERA [endoplasmic reticulum membrane] + ATP [cytosol] → ADP [cytosol] + C1P [endoplasmic reticulum membrane]
Catalysed by: OPUNC02G24170 [cytosol], ceramide kinase activity (EC 2.7.1.138)
Where:
  CERA = N-acylsphingoid
  C1P = N-acylsphingosine 1-phosphate

Step 7: Formation of phytoceramide
Reaction: O2 [cytosol] + DHCE [endoplasmic reticulum membrane] + NADPH [cytosol] → phytoceramide [endoplasmic reticulum membrane] + H2O + NADP+ [cytosol]
Catalysed by: FAH [endoplasmic reticulum membrane], fatty acid 2-hydroxylase activity
Where:
  FAH = any of OPUNC07G21570, OPUNC02G29940, OPUNC06G07860, OPUNC12G17720, OPUNC03G33250

Step 8: Formation of CERA
Reaction: DHCE [endoplasmic reticulum membrane] + O2 [cytosol] + NADPH [cytosol] → CERA [endoplasmic reticulum membrane] + H2O + NADP+ [cytosol]
Catalysed by: OPUNC02G23260 [endoplasmic reticulum membrane], sphingolipid delta-4 desaturase activity (EC 1.14.19.17)

Genes (21): OPUNC01G00070, OPUNC01G32210, OPUNC01G41660, OPUNC01G41670, OPUNC01G41680, OPUNC02G19750, OPUNC02G19760, OPUNC02G23260, OPUNC02G24170, OPUNC02G26800, OPUNC02G28740, OPUNC02G29940, OPUNC02G33750, OPUNC03G10430, OPUNC03G11110, OPUNC03G33250, OPUNC06G07860, OPUNC07G21570, OPUNC10G04090, OPUNC11G12500, OPUNC12G17720

Name of the pathway: Sphingolipid metabolism
Plant Reactome R-OPU-1119325; GO: sphingolipid metabolic process (GO:0006665)

Parent pathway: Fatty acid and lipid metabolism